One subsystem of EMBL GEMs Couchioplanes caeruleus subsp caeruleus DSM 43634, a genome-scale metabolic model of Couchioplanes caeruleus subsp caeruleus DSM 43634: 3 reactions and 9 genes.
The model file names no subsystems; reactions are grouped by the subsystem or pathway that their identifiers have in BiGG, VMH, KEGG or MetaCyc, so a group may be only a fragment of its pathway.

1. Acetyl-CoA synthase (propionate), EC 6.2.1.17
   ATP + Coenzyme A + Propionate (n-C3:0) -> AMP + Propanoyl-CoA + Diphosphate  (cytosol)
   Genes: WP_071808838.1 or WP_071809289.1

2. Propionyl-CoA carboxylase, EC 6.4.1.3
   ATP + Bicarbonate + Propanoyl-CoA -> ADP + H+ + (S)-Methylmalonyl-CoA + Phosphate  (cytosol)
   Genes: WP_071804012.1 or (WP_071802602.1 and WP_071804004.1) or (WP_071806929.1 and WP_071806930.1) or (WP_071806929.1 and WP_071810199.1)

3. (S)-Methylmalonate semialdehyde:NAD+ oxidoreductase (CoA-propanoylating), EC 1.2.1.27
   Coenzyme A + Nicotinamide adenine dinucleotide + (S)-Methylmalonate semialdehyde -> CO2 + Nicotinamide adenine dinucleotide - reduced + Propanoyl-CoA  (cytosol)
   Genes: WP_071804386.1

Subsystem: Propanoate metabolism